S-adenosylmethioninamine biosynthesis in Coniophora puteana RWD-64-598 SS2

Class: Amine and polyamine biosynthesis. Proteins placed by automatic annotation (unreviewed entries).

Other members. Genes: CONPUDRAFT_81102 (A0A5M3MW80)
